CDP-diacylglycerol biosynthesis in Neophocaena asiaeorientalis asiaeorientalis

Class: Phospholipid metabolism. Proteins placed by automatic annotation (unreviewed entries).

Sub-pathway: CDP-diacylglycerol from sn-glycerol 3-phosphate
Step 1 of 3: glycerol-3-phosphate 1-O-acyltransferase (EC 2.3.1.15). Genes: GPAM (A0A341CAL4)
  sn-glycerol 3-phosphate + an acyl-CoA = a 1-acyl-sn-glycero-3-phosphate + CoA [RHEA:15325]
  sn-glycerol 3-phosphate + hexadecanoyl-CoA = 1-hexadecanoyl-sn-glycero-3-phosphate + CoA [RHEA:35723]
  sn-glycerol 3-phosphate + (9Z)-octadecenoyl-CoA = 1-(9Z-octadecenoyl)-sn-glycero-3-phosphate + CoA [RHEA:37199]
  dodecanoyl-CoA + sn-glycerol 3-phosphate = 1-dodecanoyl-sn-glycerol 3-phosphate + CoA [RHEA:35727]
  (9Z,12Z)-octadecadienoyl-CoA + sn-glycerol 3-phosphate = 1-(9Z,12Z)-octadecadienoyl-sn-glycero-3-phosphate + CoA [RHEA:37203]
  sn-glycerol 3-phosphate + octadecanoyl-CoA = 1-octadecanoyl-sn-glycero-3-phosphate + CoA [RHEA:37195]
  1-acyl-sn-glycero-3-phospho-(1'-sn-glycerol) + an acyl-CoA = a 1,2-diacyl-sn-glycero-3-phospho-(1'-sn-glycerol) + CoA [RHEA:33203]
Step 3 of 3: phosphatidate cytidylyltransferase (EC 2.7.7.41). Genes: TAMM41 (A0A341AZK6)
  a 1,2-diacyl-sn-glycero-3-phosphate + CTP + H(+) = a CDP-1,2-diacyl-sn-glycerol + diphosphate [RHEA:16229]
Step 3 of 3: phosphatidate cytidylyltransferase (EC 2.7.7.41). Genes: CDS2 (A0A341CZ48)
  a 1,2-diacyl-sn-glycero-3-phosphate + CTP + H(+) = a CDP-1,2-diacyl-sn-glycerol + diphosphate [RHEA:16229]
  1-hexadecanoyl-2-(5Z,8Z,11Z,14Z-eicosatetraenoyl)-sn-glycero-3-phosphate + CTP + H(+) = 1-hexadecanoyl-2-(5Z,8Z,11Z,14Z-eicosatetraenoyl)-sn-glycero-3-cytidine-5'-diphosphate + diphosphate [RHEA:45652]
  1-octadecanoyl-2-(4Z,7Z,10Z,13Z,16Z,19Z-docosahexaenoyl)-sn-glycero-3-phosphate + CTP + H(+) = 1-octadecanoyl-2-(4Z,7Z,10Z,13Z,16Z,19Z-docosahexaenoyl)-sn-glycero-3-cytidine-5'-diphosphate + diphosphate [RHEA:45668]
  1-octadecanoyl-2-(9Z-octadecenoyl)-sn-glycero-3-phosphate + CTP + H(+) = 1-octadecanoyl-2-(9Z-octadecenoyl)-sn-glycero-3-cytidine-5'-diphosphate + diphosphate [RHEA:45664]
  1,2-di-(9Z-octadecenoyl)-sn-glycero-3-phosphate + CTP + H(+) = 1,2-di-(9Z-octadecenoyl)-sn-glycero-3-cytidine-5'-diphosphate + diphosphate [RHEA:45676]
  1,2-di-(9Z,12Z-octadecadienoyl)-sn-glycero-3-phosphate + CTP + H(+) = 1,2-di-(9Z,12Z-octadecadienoyl)-sn-glycero-3-cytidine-5'-diphosphate + diphosphate [RHEA:45672]
  1-octadecanoyl-2-(9Z,12Z-octadecadienoyl)-sn-glycero-3-phosphate + CTP + H(+) = 1-octadecanoyl-2-(9Z,12Z-octadecadienoyl)-sn-glycero-3-cytidine-5'-diphosphate + diphosphate [RHEA:45660]
  1-octadecanoyl-2-(5Z,8Z,11Z,14Z-eicosatetraenoyl)-sn-glycero-3-phosphate + CTP + H(+) = 1-octadecanoyl-2-(5Z,8Z,11Z,14Z-eicosatetraenoyl)-sn-glycero-3-cytidine-5'-diphosphate + diphosphate [RHEA:45648]
  1,2-di-(5Z,8Z,11Z,14Z)-eicosatetraenoyl-sn-glycero-3-phosphate + CTP + H(+) = 1,2-di-(5Z,8Z,11Z,14Z-eicosatetraenoyl)-sn-glycero-3-cytidine-5'-diphosphate + diphosphate [RHEA:45656]
Step 3 of 3: phosphatidate cytidylyltransferase (EC 2.7.7.41). Genes: CDS2 (A0A341D010)
  a 1,2-diacyl-sn-glycero-3-phosphate + CTP + H(+) = a CDP-1,2-diacyl-sn-glycerol + diphosphate [RHEA:16229]
  1-hexadecanoyl-2-(5Z,8Z,11Z,14Z-eicosatetraenoyl)-sn-glycero-3-phosphate + CTP + H(+) = 1-hexadecanoyl-2-(5Z,8Z,11Z,14Z-eicosatetraenoyl)-sn-glycero-3-cytidine-5'-diphosphate + diphosphate [RHEA:45652]
  1,2-di-(9Z-octadecenoyl)-sn-glycero-3-phosphate + CTP + H(+) = 1,2-di-(9Z-octadecenoyl)-sn-glycero-3-cytidine-5'-diphosphate + diphosphate [RHEA:45676]
  1-octadecanoyl-2-(4Z,7Z,10Z,13Z,16Z,19Z-docosahexaenoyl)-sn-glycero-3-phosphate + CTP + H(+) = 1-octadecanoyl-2-(4Z,7Z,10Z,13Z,16Z,19Z-docosahexaenoyl)-sn-glycero-3-cytidine-5'-diphosphate + diphosphate [RHEA:45668]
  1,2-di-(9Z,12Z-octadecadienoyl)-sn-glycero-3-phosphate + CTP + H(+) = 1,2-di-(9Z,12Z-octadecadienoyl)-sn-glycero-3-cytidine-5'-diphosphate + diphosphate [RHEA:45672]
  1-octadecanoyl-2-(5Z,8Z,11Z,14Z-eicosatetraenoyl)-sn-glycero-3-phosphate + CTP + H(+) = 1-octadecanoyl-2-(5Z,8Z,11Z,14Z-eicosatetraenoyl)-sn-glycero-3-cytidine-5'-diphosphate + diphosphate [RHEA:45648]
  1,2-di-(5Z,8Z,11Z,14Z)-eicosatetraenoyl-sn-glycero-3-phosphate + CTP + H(+) = 1,2-di-(5Z,8Z,11Z,14Z-eicosatetraenoyl)-sn-glycero-3-cytidine-5'-diphosphate + diphosphate [RHEA:45656]
  1-octadecanoyl-2-(9Z,12Z-octadecadienoyl)-sn-glycero-3-phosphate + CTP + H(+) = 1-octadecanoyl-2-(9Z,12Z-octadecadienoyl)-sn-glycero-3-cytidine-5'-diphosphate + diphosphate [RHEA:45660]
  1-octadecanoyl-2-(9Z-octadecenoyl)-sn-glycero-3-phosphate + CTP + H(+) = 1-octadecanoyl-2-(9Z-octadecenoyl)-sn-glycero-3-cytidine-5'-diphosphate + diphosphate [RHEA:45664]
Step 3 of 3: phosphatidate cytidylyltransferase (EC 2.7.7.41). Genes: CDS1 (A0A341CZ50)
  a 1,2-diacyl-sn-glycero-3-phosphate + CTP + H(+) = a CDP-1,2-diacyl-sn-glycerol + diphosphate [RHEA:16229]
  1-octadecanoyl-2-(9Z-octadecenoyl)-sn-glycero-3-phosphate + CTP + H(+) = 1-octadecanoyl-2-(9Z-octadecenoyl)-sn-glycero-3-cytidine-5'-diphosphate + diphosphate [RHEA:45664]
  1,2-di-(9Z,12Z-octadecadienoyl)-sn-glycero-3-phosphate + CTP + H(+) = 1,2-di-(9Z,12Z-octadecadienoyl)-sn-glycero-3-cytidine-5'-diphosphate + diphosphate [RHEA:45672]
  1-octadecanoyl-2-(9Z,12Z-octadecadienoyl)-sn-glycero-3-phosphate + CTP + H(+) = 1-octadecanoyl-2-(9Z,12Z-octadecadienoyl)-sn-glycero-3-cytidine-5'-diphosphate + diphosphate [RHEA:45660]
  1-octadecanoyl-2-(4Z,7Z,10Z,13Z,16Z,19Z-docosahexaenoyl)-sn-glycero-3-phosphate + CTP + H(+) = 1-octadecanoyl-2-(4Z,7Z,10Z,13Z,16Z,19Z-docosahexaenoyl)-sn-glycero-3-cytidine-5'-diphosphate + diphosphate [RHEA:45668]
  1-hexadecanoyl-2-(5Z,8Z,11Z,14Z-eicosatetraenoyl)-sn-glycero-3-phosphate + CTP + H(+) = 1-hexadecanoyl-2-(5Z,8Z,11Z,14Z-eicosatetraenoyl)-sn-glycero-3-cytidine-5'-diphosphate + diphosphate [RHEA:45652]
  1-octadecanoyl-2-(5Z,8Z,11Z,14Z-eicosatetraenoyl)-sn-glycero-3-phosphate + CTP + H(+) = 1-octadecanoyl-2-(5Z,8Z,11Z,14Z-eicosatetraenoyl)-sn-glycero-3-cytidine-5'-diphosphate + diphosphate [RHEA:45648]
  1,2-di-(9Z-octadecenoyl)-sn-glycero-3-phosphate + CTP + H(+) = 1,2-di-(9Z-octadecenoyl)-sn-glycero-3-cytidine-5'-diphosphate + diphosphate [RHEA:45676]
  1,2-di-(5Z,8Z,11Z,14Z)-eicosatetraenoyl-sn-glycero-3-phosphate + CTP + H(+) = 1,2-di-(5Z,8Z,11Z,14Z-eicosatetraenoyl)-sn-glycero-3-cytidine-5'-diphosphate + diphosphate [RHEA:45656]

Not placed at a step:
Other members. Genes: TAMM41 (A0A341AZQ4)
